16S rRNA modification in Simiaoa sunii NSJ-8

Genome GCF_014337175.1 (Clostridia); 10 of 16 orthologous groups present.

- RsmA, 16S rRNA A1518 and A1519 N6-dimethyltransferase RsmA/KsgA/DIM1 (COG0030; EC 2.1.1.182): H9Q77_RS15580 (WP_118692793.1, 284 aa)
- RsmB, 16S rRNA C967 or C1407 C5-methylase, RsmB/RsmF family (COG0144; EC 2.1.1.176): H9Q77_RS09815 (WP_249325356.1, 437 aa), H9Q77_RS15735 (WP_249326178.1, 474 aa)
- RsmD, 16S rRNA G966 N2-methylase RsmD (COG0742; EC 2.1.1.171): H9Q77_RS08105 (WP_283244819.1, 190 aa)
- RsmE, 16S rRNA U1498 N3-methylase RsmE (COG1385; EC 2.1.1.193): H9Q77_RS01355 (WP_249326375.1, 248 aa)
- RsmG, 16S rRNA G527 N7-methylase RsmG (COG0357; EC 2.1.1.170): H9Q77_RS16560 (WP_118550702.1, 241 aa)
- RmsH, 16S rRNA C1402 N4-methylase RsmH (COG0275; EC 2.1.1.199): H9Q77_RS02365 (WP_118551740.1, 351 aa), H9Q77_RS09755 (WP_249327152.1, 309 aa)
- RsmI, 16S rRNA C1402 (ribose-2'-O) methylase RsmI (COG0313; EC 2.1.1.198): H9Q77_RS00965 (WP_249326336.1, 281 aa)
- RimM, 16S rRNA maturation factor RimM (COG0806): H9Q77_RS07195 (WP_118550767.1, 170 aa)
- RsuA, 16S rRNA U516 or 23S rRNA U2605 pseudouridylate synthase RsuA (COG1187; EC 5.4.99.19): H9Q77_RS08130 (WP_148446805.1, 233 aa), H9Q77_RS08890 (WP_249325225.1, 237 aa)
- YbeY, 16S rRNA maturation RNase YbeY (COG0319): H9Q77_RS07880 (WP_022155110.1, 171 aa)
Not found in this genome: RsmC (COG2813), IMP4 (COG2136), Nop10 (COG2260), Tsr3 (COG2042), GAR1 (COG3277), RlmE (COG0293)
